7,8-dihydroneopterin triphosphate biosynthesis in Krasilnikovia cinnamomea

Class: Cofactor biosynthesis. Proteins placed by automatic annotation (unreviewed entries).

Sub-pathway: 7,8-dihydroneopterin triphosphate from GTP
Step 1 of 1: GTP cyclohydrolase I (EC 3.5.4.16). Genes: folE (EV385_2472, A0A4Q7ZK42)
  GTP + H2O = 7,8-dihydroneopterin 3'-triphosphate + formate + H(+) [RHEA:17473]
